Organism: Achlya hypogyna. Proteins placed by automatic annotation (unreviewed entries).

Member: triose-phosphate isomerase (EC 5.3.1.1). Genes: ACHHYP_09105 (A0A1V9YNQ6)
  D-glyceraldehyde 3-phosphate = dihydroxyacetone phosphate [RHEA:18585]
Member: phosphoenolpyruvate carboxykinase (ATP) (EC 4.1.1.49). Genes: ACHHYP_02263 (A0A1V9Z731), ACHHYP_01778 (A0A1V9ZT39)
  oxaloacetate + ATP = phosphoenolpyruvate + ADP + CO2 [RHEA:18617]

Pathway: gluconeogenesis (carbohydrate biosynthesis) in Achlya hypogyna.
